Methylglyoxal degradation in Rhodobacter ferrooxidans

Class: Secondary metabolite metabolism. Proteins placed by automatic annotation (unreviewed entries).

Sub-pathway: (R)-lactate from methylglyoxal
Step 2 of 2: hydroxyacylglutathione hydrolase (EC 3.1.2.6). Genes: gloB (Rsw2DRAFT_2466, C8S338)
  an S-(2-hydroxyacyl)glutathione + H2O = a 2-hydroxy carboxylate + glutathione + H(+) [RHEA:21864]
